Organism: Gemella haemolysans ATCC 10379. Proteins placed by automatic annotation (unreviewed entries).

Sub-pathway: 2-amino-4-hydroxy-6-hydroxymethyl-7,8-dihydropteridine diphosphate from 7,8-dihydroneopterin triphosphate
Step 3 of 4: dihydroneopterin aldolase (EC 4.1.2.25). Genes: folB (GEMHA0001_1476, C5NV98)
  7,8-dihydroneopterin = 6-hydroxymethyl-7,8-dihydropterin + glycolaldehyde [RHEA:10540]
Step 4 of 4: 2-amino-4-hydroxy-6-hydroxymethyldihydropteridine diphosphokinase (EC 2.7.6.3). Genes: folK (GEMHA0001_1477, C5NV99)
  6-hydroxymethyl-7,8-dihydropterin + ATP = (7,8-dihydropterin-6-yl)methyl diphosphate + AMP + H(+) [RHEA:11412]

Sub-pathway: 7,8-dihydrofolate from 2-amino-4-hydroxy-6-hydroxymethyl-7,8-dihydropteridine diphosphate and 4-aminobenzoate
Step 1 of 2: dihydropteroate synthase (EC 2.5.1.15). Genes: folP (GEMHA0001_0812, C5NW01)
  (7,8-dihydropterin-6-yl)methyl diphosphate + 4-aminobenzoate = 7,8-dihydropteroate + diphosphate [RHEA:19949]

Sub-pathway: 5,6,7,8-tetrahydrofolate from 7,8-dihydrofolate
Step 1 of 1: dihydrofolate reductase (EC 1.5.1.3). Genes: folA (GEMHA0001_0617, C5NYS7)
  (6S)-5,6,7,8-tetrahydrofolate + NADP(+) = 7,8-dihydrofolate + NADPH + H(+) [RHEA:15009]

Pathway: tetrahydrofolate biosynthesis (cofactor biosynthesis) in Gemella haemolysans ATCC 10379.
